Organism: Chondrus crispus
Source: MapMan bin assignment (Mercator4 X4, Ensembl Plants 39)

Genes assigned to this bin (2):
- CHC_T00003331001 (hypothetical protein)
- CHC_T00000759001 (hypothetical protein)

MapMan bin: RNA biosynthesis > DNA-dependent RNA polymerase (Pol) complexes > regulatory subunits > subunit 11
Identifier: 15.1.6.9
Parent bin: RNA biosynthesis > DNA-dependent RNA polymerase (Pol) complexes > regulatory subunits
